Oxytocin signaling pathway - Dasypus novemcinctus (nine-banded armadillo)
KEGG pathway dnm04921
Organism: Dasypus novemcinctus (nine-banded armadillo) (Eukaryotes > Animals > Mammals > other Eutheria)
The steps and any description are KEGG's general ones. This genome's genes are matched to them by orthology.
Class: Organismal Systems > Endocrine system

Oxytocin (OT) is a nonapeptide synthesized by the magno-cellular neurons located in the supraoptic (SON) and paraventricular (PVN) nuclei of the hypothalamus. It exerts a wide variety of central and peripheral effects. However, its best-known and most well-established roles are stimulation of uterine contractions during parturition and milk release during lactation. Oxytocin also influences cardiovascular regulation and various social behaviors. The actions of OT are all mediated by one type of OT receptor (OTR). This is a transmembrane receptor belonging to the G-protein-coupled receptor superfamily. The main signaling pathway is the Gq/PLC/Ins3 pathway, but the MAPK and the RhoA/Rho kinase pathways are also activated, contributing to increased prostaglandin production and direct contractile effect on myometrial cells. In the cardiovascular system, OTR is associated with the ANP-cGMP and NO-cGMP pathways, which reduce the force and rate of contraction and increase vasodilatation.

## Interactions and regulation (reference wiring, genes placed by orthology)
  MAP2K5 activates MAPK7 by phosphorylation.
  MAPK7 induces expression of PTGS2, MEF2C, JUN, CCND1, FOS and ELK1.
  GNA11/101411610 [GNAQ] activates HRAS group (HRAS, KRAS, NRAS, 101414240 [NRAS]) and PLCB1 group (PLCB1, PLCB4, PLCB3, PLCB2).
  GNA11/101411610 [GNAQ] inhibits KCNJ2 group (KCNJ2, KCNJ12, KCNJ4, KCNJ14).
  HRAS group activates RAF1.
  RAF1 activates MAP2K1/MAP2K2 by phosphorylation.
  MAP2K1/MAP2K2 activates MAPK1/MAPK3 by phosphorylation.
  MAPK1/MAPK3 activates PLA2G4B group (PLA2G4B, PLA2G4D, PLA2G4E, PLA2G4A, PLA2G4F) by phosphorylation.
  MAPK1/MAPK3 induces expression of PTGS2, MEF2C, JUN, CCND1, FOS and ELK1.
  PLA2G4B group activates Arachidonate.
  PLCB1 group activates Diacylglycerol and D-myo-Inositol 1,4,5-trisphosphate.
  D-myo-Inositol 1,4,5-trisphosphate activates ITPR1/ITPR2/ITPR3.
  Diacylglycerol activates PRKCA/PRKCB/PRKCG.
  PRKCA/PRKCB/PRKCG activates CD38 and EEF2K.
  PRKCA/PRKCB/PRKCG activates RAF1 by phosphorylation.
  CD38 activates Cyclic ADP-ribose.
  Cyclic ADP-ribose activates TRPM2 and RYR1/RYR3.
  EEF2K inhibits EEF2 by phosphorylation.
  Calcium cation activates PRKCA/PRKCB/PRKCG and CALM2 group (CALM2, CALM1, CALML4, CALM3, 101430299 [CALM], 105744587 [CALM], 101437415 [CALM]).
  CALM2 group activates PPP3CB group (PPP3CB, PPP3CC, PPP3CA, PPP3R2), CAMKK2, CAMK1G group (CAMK1G, CAMK1, CAMK2A, CAMK2B, CAMK2D, CAMK2G, CAMK4) and MYLK4/MYLK2/MYLK3.
  PPP3CB group activates NFATC1 group (NFATC1, NFATC2, NFATC3, NFATC4) by dephosphorylation.
  NFATC1 group induces expression of PTGS2, RGS2 and RCAN1.
  CAMK1G group activates NOS3.
  NOS3 activates Nitric oxide.
  Nitric oxide activates GUCY1A2 group (GUCY1A2, GUCY1A1, GUCY1B1, 101424080 [GUCY1B]).
  GUCY1A2 group activates 3',5'-Cyclic GMP.
  CAMKK2 activates PRKAA1 group (PRKAA1, PRKAA2, PRKAB1, PRKAB2, PRKAG1, PRKAG2, PRKAG3, 101429267 [PRKAA]).
  MYLK4/MYLK2/MYLK3 activates MYL6B/MYL6/MYL9 by phosphorylation.
  NPPA activates NPR1/NPR2.
  NPR1/NPR2 activates 3',5'-Cyclic GMP.
  ACTG1 group (ACTG1, 101428967 [ACTB_G1], 101440550 [ACTB_G1], 101442163 [ACTB_G1], 101411761 [ACTB_G1]) binds MYL6B/MYL6/MYL9.
  RHOA/101443396 [RHOA] activates ROCK1/ROCK2.
  ROCK1/ROCK2 inhibits PPP1CB group (PPP1CB, PPP1CC, PPP1CA, PPP1R12A, PPP1R12B, PPP1R12C) by phosphorylation.
  PPP1CB group activates MYL6B/MYL6/MYL9 by dephosphorylation.
  101428152 [GNAS] activates ADCY1 group (ADCY1, ADCY3, ADCY4, ADCY5, ADCY6, ADCY7, ADCY8, ADCY9).
  ADCY1 group activates 3',5'-Cyclic AMP.
  3',5'-Cyclic AMP activates PRKACB/PRKACA/101413809 [PKA].
  GNAI1 group (GNAI1, GNAI3, GNAI2, GNAO1) activates KCNJ3 group (KCNJ3, KCNJ6, KCNJ9, KCNJ5).
  GNAI1 group inhibits ADCY1 group.
  GNAI1 group indirectly activates PLCB1 group, PIK3CG/PIK3R5 and SRC.
  PIK3CG/PIK3R5 indirectly activates EGFR.
  EGFR indirectly activates MAPK1/MAPK3.
  MAPK1/MAPK3 induces expression of CDKN1A.
  PLCB1 group indirectly activates EGFR.
  SRC indirectly activates EGFR.

## Genes
  OXT (101431998): oxytocin-neurophysin 1 [K05243]
  GNA11 (111765858): guanine nucleotide-binding protein G(q) subunit alpha [K04634]
  101411610: guanine nucleotide-binding protein G(q) subunit alpha [K04634]
  HRAS (101419480): GTPase HRas isoform X1 [K02833]
  KRAS (101412233): GTPase KRas isoform X4 [K07827]
  NRAS (101430817): GTPase NRas [K07828]
  101414240: LOW QUALITY PROTEIN: GTPase NRas-like [K07828]
  RAF1 (101421211): RAF proto-oncogene serine/threonine-protein kinase isoform X1 [K04366; EC 2.7.11.1]
  MAP2K1 (101435268): dual specificity mitogen-activated protein kinase kinase 1 isoform X1 [K04368; EC 2.7.12.2]
  MAP2K2 (101420546): mitogen-activated protein kinase kinase 2 [K04369; EC 2.7.12.2]
  MAPK1 (101430570): mitogen-activated protein kinase 1 [K04371; EC 2.7.11.24]
  MAPK3 (101435742): mitogen-activated protein kinase 3 [K04371; EC 2.7.11.24]
  PLA2G4B (101413986): cytosolic phospholipase A2 [K16342; EC 3.1.1.4]
  PLA2G4D (101430983): LOW QUALITY PROTEIN: cytosolic phospholipase A2 delta [K16342; EC 3.1.1.4]
  PLA2G4E (101431430): cytosolic phospholipase A2 epsilon [K16342; EC 3.1.1.4]
  PLA2G4A (101439353): cytosolic phospholipase A2 [K16342; EC 3.1.1.4]
  PLA2G4F (101429662): cytosolic phospholipase A2 zeta [K16342; EC 3.1.1.4]
  PTGS2 (101438934): prostaglandin G/H synthase 2 [K11987; EC 1.14.99.1]
  MAP2K5 (101429730): dual specificity mitogen-activated protein kinase kinase 5 [K04463; EC 2.7.12.2]
  MAPK7 (101419178): mitogen-activated protein kinase 7 [K04464; EC 2.7.11.24]
  JUN (101412001): transcription factor AP-1 [K04448]
  FOS (101431782): proto-oncogene c-Fos [K04379]
  MEF2C (101412865): myocyte-specific enhancer factor 2C isoform X1 [K04454]
  CCND1 (101420648): G1/S-specific cyclin-D1 [K04503]
  ELK1 (101420045): ETS domain-containing protein Elk-1 [K04375]
  RYR1 (101431584): LOW QUALITY PROTEIN: ryanodine receptor 1 [K04961]
  RYR3 (101445731): LOW QUALITY PROTEIN: ryanodine receptor 3 [K04963]
  CD38 (101429735): ADP-ribosyl cyclase/cyclic ADP-ribose hydrolase 1 [K01242; EC 3.2.2.6, 2.4.99.20]
  TRPM2 (101423980): transient receptor potential cation channel subfamily M member 2 [K04977; EC 3.6.1.13]
  KCNJ2 (101426992): inward rectifier potassium channel 2 [K04996]
  KCNJ12 (101426785): ATP-sensitive inward rectifier potassium channel 12 [K05005]
  KCNJ4 (101440185): inward rectifier potassium channel 4 [K04998]
  KCNJ14 (101417805): ATP-sensitive inward rectifier potassium channel 14 [K05007]
  PLCB1 (101420315): 1-phosphatidylinositol 4,5-bisphosphate phosphodiesterase beta-1 isoform X1 [K05858; EC 3.1.4.11]
  PLCB4 (101419878): LOW QUALITY PROTEIN: 1-phosphatidylinositol 4,5-bisphosphate phosphodiesterase beta-4 [K05858; EC 3.1.4.11]
  PLCB3 (101413654): 1-phosphatidylinositol 4,5-bisphosphate phosphodiesterase beta-3 isoform X2 [K05858; EC 3.1.4.11]
  PLCB2 (101427179): 1-phosphatidylinositol 4,5-bisphosphate phosphodiesterase beta-2 isoform X2 [K05858; EC 3.1.4.11]
  PRKCA (101447838): protein kinase C alpha type isoform X1 [K02677; EC 2.7.11.13]
  PRKCB (101421680): protein kinase C beta type isoform X1 [K19662; EC 2.7.11.13]
  PRKCG (101447351): protein kinase C gamma type isoform X1 [K19663; EC 2.7.11.13]
  EEF2K (101427016): eukaryotic elongation factor 2 kinase [K08292; EC 2.7.11.20]
  EEF2 (101416518): elongation factor 2 [K03234]
  CACNA1C (101431301): voltage-dependent L-type calcium channel subunit alpha-1C isoform X9 [K04850]
  CACNA1D (101418484): LOW QUALITY PROTEIN: voltage-dependent L-type calcium channel subunit alpha-1D [K04851]
  CACNA1F (101421427): LOW QUALITY PROTEIN: voltage-dependent L-type calcium channel subunit alpha-1F [K04853]
  CACNA1S (101431251): voltage-dependent L-type calcium channel subunit alpha-1S isoform X1 [K04857]
  CACNB1 (101424130): voltage-dependent L-type calcium channel subunit beta-1 isoform X2 [K04862]
  CACNB2 (101418675): voltage-dependent L-type calcium channel subunit beta-2 [K04863]
  CACNB3 (101427165): voltage-dependent L-type calcium channel subunit beta-3 isoform X1 [K04864]
  CACNB4 (101435286): voltage-dependent L-type calcium channel subunit beta-4 isoform X1 [K04865]
  CACNA2D1 (101426221): LOW QUALITY PROTEIN: voltage-dependent calcium channel subunit alpha-2/delta-1 [K04858]
  CACNA2D2 (101442552): voltage-dependent calcium channel subunit alpha-2/delta-2 [K04859]
  CACNA2D3 (101416658): voltage-dependent calcium channel subunit alpha-2/delta-3 [K04860]
  CACNA2D4 (101412034): voltage-dependent calcium channel subunit alpha-2/delta-4 [K04861]
  CACNG1 (101422036): voltage-dependent calcium channel gamma-1 subunit [K04866]
  CACNG2 (101445739): voltage-dependent calcium channel gamma-2 subunit [K04867]
  CACNG3 (101422418): voltage-dependent calcium channel gamma-3 subunit [K04868]
  CACNG4 (101422478): voltage-dependent calcium channel gamma-4 subunit [K04869]
  CACNG5 (101424235): voltage-dependent calcium channel gamma-5 subunit [K04870]
  CACNG6 (101418130): voltage-dependent calcium channel gamma-6 subunit-like [K04871]
  CACNG7 (101412293): voltage-dependent calcium channel gamma-7 subunit [K04872]
  CACNG8 (101412731): voltage-dependent calcium channel gamma-8 subunit [K04873]
  ITPR1 (101429543): inositol 1,4,5-trisphosphate receptor type 1 [K04958]
  ITPR2 (101423325): inositol 1,4,5-trisphosphate receptor type 2 [K04959]
  ITPR3 (101425999): inositol 1,4,5-trisphosphate receptor type 3 [K04960]
  101430299: calmodulin-like [K02183]
  CALM2 (101416595): calmodulin-2 [K02183]
  105744587: calmodulin-like [K02183]
  CALM1 (101417995): calmodulin-1 [K02183]
  101437415: calmodulin-like protein 3 [K02183]
  CALML4 (101412843): calmodulin-like protein 4 isoform X2 [K02183]
  CALM3 (101426965): calmodulin-3 [K02183]
  PPP3CB (101435854): serine/threonine-protein phosphatase 2B catalytic subunit beta isoform isoform X1 [K04348; EC 3.1.3.16]
  PPP3CC (101420075): LOW QUALITY PROTEIN: serine/threonine-protein phosphatase 2B catalytic subunit gamma isoform [K04348; EC 3.1.3.16]
  PPP3CA (101427629): serine/threonine-protein phosphatase 2B catalytic subunit alpha isoform isoform X1 [K04348; EC 3.1.3.16]
  PPP3R2 (101440970): calcineurin subunit B type 2 [K06268]
  NFATC1 (101427882): LOW QUALITY PROTEIN: nuclear factor of activated T-cells, cytoplasmic 1 [K04446]
  NFATC2 (101417008): nuclear factor of activated T-cells, cytoplasmic 2 isoform X1 [K17332]
  NFATC3 (101424450): nuclear factor of activated T-cells, cytoplasmic 3 isoform X2 [K17333]
  NFATC4 (101421842): nuclear factor of activated T-cells, cytoplasmic 4 [K17334]
  RGS2 (101443746): regulator of G-protein signaling 2 [K18154]
  RCAN1 (101442594): calcipressin-1 isoform X1 [K17901]
  CAMKK2 (101412193): calcium/calmodulin-dependent protein kinase kinase 2 isoform X1 [K07359; EC 2.7.11.17]
  PRKAA1 (101446858): 5'-AMP-activated protein kinase catalytic subunit alpha-1 isoform X1 [K07198; EC 2.7.11.31]
  101429267: LOW QUALITY PROTEIN: 5'-AMP-activated protein kinase catalytic subunit alpha-2-like [K07198; EC 2.7.11.31]
  PRKAA2 (101425404): 5'-AMP-activated protein kinase catalytic subunit alpha-2 [K07198; EC 2.7.11.31]
  PRKAB1 (101440900): 5'-AMP-activated protein kinase subunit beta-1 [K07199]
  PRKAB2 (101430169): 5'-AMP-activated protein kinase subunit beta-2 [K07199]
  PRKAG1 (101431993): 5'-AMP-activated protein kinase subunit gamma-1 isoform X1 [K07200]
  PRKAG2 (101418750): 5'-AMP-activated protein kinase subunit gamma-2 isoform X1 [K07200]
  PRKAG3 (101414148): 5'-AMP-activated protein kinase subunit gamma-3 isoform X2 [K07200]
  CAMK1G (101440254): calcium/calmodulin-dependent protein kinase type 1G [K08794; EC 2.7.11.17]
  CAMK1 (101420028): calcium/calmodulin-dependent protein kinase type 1 [K08794; EC 2.7.11.17]
  CAMK2A (101442429): calcium/calmodulin-dependent protein kinase type II subunit alpha isoform X2 [K04515; EC 2.7.11.17]
  CAMK2B (101445683): LOW QUALITY PROTEIN: calcium/calmodulin-dependent protein kinase type II subunit beta [K04515; EC 2.7.11.17]
  CAMK2D (101438745): calcium/calmodulin-dependent protein kinase type II subunit delta isoform X4 [K04515; EC 2.7.11.17]
  CAMK2G (101427403): calcium/calmodulin-dependent protein kinase type II subunit gamma [K04515; EC 2.7.11.17]
  CAMK4 (101428221): LOW QUALITY PROTEIN: calcium/calmodulin-dependent protein kinase type IV [K05869; EC 2.7.11.17]
  NOS3 (101433723): LOW QUALITY PROTEIN: nitric oxide synthase, endothelial [K13242; EC 1.14.13.39]
  GUCY1A2 (101422668): guanylate cyclase soluble subunit alpha-2 [K12318; EC 4.6.1.2]
  GUCY1A1 (101415948): guanylate cyclase soluble subunit alpha-3 [K12318; EC 4.6.1.2]
  GUCY1B1 (101417247): guanylate cyclase soluble subunit beta-1 isoform X1 [K12319; EC 4.6.1.2]
  101424080: guanylate cyclase soluble subunit beta-2-like [K12319; EC 4.6.1.2]
  NPPA (101427056): natriuretic peptides A [K12334]
  NPR1 (101438701): LOW QUALITY PROTEIN: atrial natriuretic peptide receptor 1 [K12323; EC 4.6.1.2]
  NPR2 (101411447): atrial natriuretic peptide receptor 2 [K12324; EC 4.6.1.2]
  MYLK4 (101433098): myosin light chain kinase family member 4 [K00907; EC 2.7.11.18]
  MYLK2 (101424493): myosin light chain kinase 2, skeletal/cardiac muscle [K00907; EC 2.7.11.18]
  MYLK3 (101433020): myosin light chain kinase 3 isoform X1 [K00907; EC 2.7.11.18]
  MYL6B (101421295): myosin light chain 6B [K12751]
  MYL6 (101422181): myosin light polypeptide 6 isoform X1 [K12751]
  MYL9 (101426465): myosin regulatory light polypeptide 9 [K12755]
  ACTG1 (101419023): actin, cytoplasmic 1 [K05692]
  101428967: actin, cytoplasmic 1-like [K05692]
  101440550: LOW QUALITY PROTEIN: actin, clone 302-like [K05692]
  101442163: actin, clone 302-like [K05692]
  101411761: actin, clone 302-like [K05692]
  101443396: transforming protein RhoA-like isoform X1 [K04513]
  RHOA (101413434): transforming protein RhoA [K04513]
  ROCK1 (101439506): rho-associated protein kinase 1 isoform X2 [K04514; EC 2.7.11.39]
  ROCK2 (101428161): LOW QUALITY PROTEIN: rho-associated protein kinase 2-like [K17388; EC 2.7.11.39]
  PPP1CB (101441254): serine/threonine-protein phosphatase PP1-beta catalytic subunit [K06269; EC 3.1.3.16]
  PPP1CC (101440357): serine/threonine-protein phosphatase PP1-gamma catalytic subunit [K06269; EC 3.1.3.16]
  PPP1CA (101444762): LOW QUALITY PROTEIN: serine/threonine-protein phosphatase PP1-alpha catalytic subunit [K06269; EC 3.1.3.16]
  PPP1R12A (101447857): protein phosphatase 1 regulatory subunit 12A [K06270]
  PPP1R12B (101441649): protein phosphatase 1 regulatory subunit 12B isoform X1 [K12329]
  PPP1R12C (101421478): protein phosphatase 1 regulatory subunit 12C [K17457]
  101428152: guanine nucleotide-binding protein G(s) subunit alpha [K04632]
  ADCY1 (101411559): adenylate cyclase type 1 [K08041; EC 4.6.1.1]
  ADCY3 (101411573): adenylate cyclase type 3 [K08043; EC 4.6.1.1]
  ADCY4 (101419332): adenylate cyclase type 4 [K08044; EC 4.6.1.1]
  ADCY5 (101417345): adenylate cyclase type 5 [K08045; EC 4.6.1.1]
  ADCY6 (101442950): adenylate cyclase type 6 [K08046; EC 4.6.1.1]
  ADCY7 (101427927): LOW QUALITY PROTEIN: adenylate cyclase type 7 [K08047; EC 4.6.1.1]
  ADCY8 (101422732): adenylate cyclase 8 [K08048; EC 4.6.1.1]
  ADCY9 (101442901): adenylate cyclase type 9 [K08049; EC 4.6.1.1]
  101413809: cAMP-dependent protein kinase type 2 [K04345; EC 2.7.11.11]
  PRKACB (101423692): LOW QUALITY PROTEIN: cAMP-dependent protein kinase catalytic subunit beta [K04345; EC 2.7.11.11]
  PRKACA (101445596): uncharacterized protein LOC101445596 [K04345; EC 2.7.11.11]
  GNAI1 (101447951): guanine nucleotide-binding protein G(i) subunit alpha-1 isoform X2 [K04630]
  GNAI3 (101441349): guanine nucleotide-binding protein G(k) subunit alpha [K04630]
  GNAI2 (101426647): guanine nucleotide-binding protein G(i) subunit alpha-2 isoform X1 [K04630]
  GNAO1 (101423121): guanine nucleotide-binding protein G(o) subunit alpha isoform X1 [K04534]
  PIK3CG (101416053): phosphatidylinositol 4,5-bisphosphate 3-kinase catalytic subunit gamma isoform [K21289; EC 2.7.1.153]
  PIK3R5 (101429652): phosphoinositide 3-kinase regulatory subunit 5 [K21290]
  SRC (101426457): proto-oncogene tyrosine-protein kinase Src [K05704; EC 2.7.10.2]
  KCNJ3 (101424669): G protein-activated inward rectifier potassium channel 1 isoform X1 [K04997]
  KCNJ6 (101424635): G protein-activated inward rectifier potassium channel 2 [K05000]
  KCNJ9 (101447591): G protein-activated inward rectifier potassium channel 3 [K05002]
  KCNJ5 (101428251): G protein-activated inward rectifier potassium channel 4 [K04999]
  EGFR (105746538): epidermal growth factor receptor [K04361; EC 2.7.10.1]
  CDKN1A (101423941): cyclin-dependent kinase inhibitor 1 [K06625]

## Compounds on the reference map, across all species
Calcium cation; Diacylglycerol; Arachidonate; Potassium cation; Prostaglandin H2; Nitric oxide; 3',5'-Cyclic AMP; Prostaglandin E2; Prostaglandin F2alpha; 3',5'-Cyclic GMP; D-myo-Inositol 1,4,5-trisphosphate; Cyclic ADP-ribose

## Related pathways
  Arachidonic acid metabolism; MAPK signaling pathway; Calcium signaling pathway; Cell cycle
